Pathway: Integrated stress response (ISR) signaling pathway - Campylobacter geochelonis
KEGG pathway cgeo04156
Organism: Campylobacter geochelonis (Prokaryotes > Bacteria > Campylobacterota > Campylobacter)
Projected from a reference pathway through KEGG orthologs, so not all of it need apply to this organism.
Class: Cellular Processes > Cell growth and death

Genes
- htpG (CGEO_0947): chaperone protein HtpG [K04079]
- CGEO_0101: tRNA-Met [K14230]
- CGEO_1042: tRNA-Met [K14230]
- CGEO_1486: tRNA-Met [K14230]
- dnaK (CGEO_0738): DnaK system heat shock chaperone [K04043]
- groEL (CGEO_1311): 60 kD chaperonin (cpn60) [K04077; EC 5.6.1.7]
